Taurine and hypotaurine metabolism in Acinetobacter sp. (strain JCM 1667 / KCTC 23045 / DR1)
Subsystem of Path2Models BMID000000141818, a genome-scale metabolic model of Acinetobacter sp. (strain JCM 1667 / KCTC 23045 / DR1). It holds 6 reactions and 13 genes.
The model assigns no subsystems; reactions are grouped by the KEGG pathway of their KEGG reaction, so a group may be only a fragment of its pathway. Arrows are two-way because the pipeline did not curate directions.

reaction | equation | compartment | EC | gene rule | PMID
MNXR32818_i: L-glutamate:NAD+ oxidoreductase (deaminating) | H2O + NAD(+) + L-glutamate <-> H(+) + NADH(2-) + NH4(+) + 2-oxoglutarate | intracellular | 1.4.1.2, 1.4.1.3, 1.4.1.4 | AOLE_RS01835 or gdhA or gltB or AOLE_RS01570 or AOLE_RS04740 | -
MNXR4987_i: Taurine, 2-oxoglutarate:O2 oxidoreductase (sulfite-forming) | CO(2) + ammonioacetaldehyde + succinate(2-) + HSO(3)(-) <-> 2-oxoglutarate + taurine + dioxygen | intracellular | 1.14.11.17 | AOLE_RS06245 or AOLE_RS09595 or AOLE_RS09635 or tauD | -
MNXR59275_i: (5-L-glutamyl)-peptide:taurine 5-glutamyltransferase | taurine + (5-L-Glutamyl)-peptide <-> a peptide + 5-Glutamyl-taurine | intracellular | 2.3.2.2 | ggt | -
MNXR621_i: L-Alanine:NAD+ oxidoreductase (deaminating) | H2O + L-alanine zwitterion + NAD(+) <-> H(+) + NADH(2-) + NH4(+) + pyruvate | intracellular | 1.4.1.1 | AOLE_RS11390 | -
MNXR4502_i: acetyl-CoA:phosphate acetyltransferase | CoA + acetyl phosphate(2-) <-> acetyl-CoA(4-) + phosphate | intracellular | 2.3.1.8 | pta | -
MNXR390_i: ATP:acetate phosphotransferase | acetyl phosphate(2-) + ADP <-> acetate + ATP | intracellular | 2.7.2.1, 2.7.2.15 | AOLE_RS17025 | -

Genes: AOLE_RS01835, gdhA, gltB, AOLE_RS01570, AOLE_RS04740, AOLE_RS06245, AOLE_RS09595, AOLE_RS09635, tauD, pta, ggt, AOLE_RS17025, AOLE_RS11390